One subsystem of Path2Models BMID000000141184, a genome-scale metabolic model of Hyphomicrobium sp. (strain MC1): 27 reactions and 54 genes.
The model assigns no subsystems; reactions are grouped by the KEGG pathway of their KEGG reaction, so a group may be only a fragment of its pathway. Arrows are two-way because the pipeline did not curate directions.

- H(+) + phosphate + L-selenocysteinyl-tRNA(Sec) ⇌ selenophosphate + L-seryl-tRNA(Sec) in the intracellular. selenophosphate:L-seryl-tRNASec selenium transferase (EC 2.9.1.1), encoded by HYPMC_2930 or MetaCyc_GJ7O_2942_MONOMER.
- H(+) + ATP + L-serine + tRNA(Sec) ⇌ diphosphate(3-) + AMP + L-seryl-tRNA(Sec) in the intracellular. L-serine:tRNASec ligase (AMP-forming) (EC 6.1.1.11), encoded by HYPMC_2682 or MetaCyc_GJ7O_2688_MONOMER.
- ATP + L-glutamate + tRNA(Glu) ⇌ diphosphate(3-) + AMP + L-glutamyl-tRNA(Glu) in the intracellular. L-glutamate:tRNA(Glu) ligase (AMP-forming) (EC 6.1.1.17, 6.1.1.24), encoded by HYPMC_2215 or HYPMC_2857 or MetaCyc_GJ7O_2217_MONOMER or MetaCyc_GJ7O_2867_MONOMER or MetaCyc_GJ7O_4728_MONOMER.
- H2O + ATP + L-glutamine zwitterion + L-glutamyl-tRNA(Glu) ⇌ 2 H(+) + ADP + L-glutamate + Gln-tRNA(Gln) + phosphate in the intracellular. Glu-tRNA(Gln):L-glutamine amido-ligase(ADP-forming) (EC 6.3.5.7), encoded by HYPMC_1134 or HYPMC_1136 or HYPMC_1139 or MetaCyc_GJ7O_1136_MONOMER or MetaCyc_GJ7O_2141_MONOMER or MetaCyc_GJ7O_2348_MONOMER.
- H(+) + diphosphate(3-) + AMP + Gln-tRNA(Gln) ⇌ ATP + L-glutamine zwitterion + tRNA(Gln) in the intracellular. L-Glutamine:tRNA(Gln) ligase (AMP-forming) (EC 6.1.1.18), no gene assigned.
- H2O + ATP + L-glutamine zwitterion + L-aspartyl-tRNA(Asn) ⇌ 2 H(+) + ADP + L-glutamate + Asn-tRNA(Asn) + phosphate in the intracellular. Asp-tRNA(Asn):L-glutamine amido-ligase (ADP-forming) (EC 6.3.5.6), encoded by HYPMC_1134 or HYPMC_1136 or HYPMC_1139 or MetaCyc_GJ7O_2348_MONOMER.
- H(+) + diphosphate(3-) + AMP + Asn-tRNA(Asn) ⇌ L-asparagine zwitterion + ATP + tRNA(Asn) in the intracellular. L-Asparagine:tRNA(Asn) ligase (AMP-forming) (EC 6.1.1.22), no gene assigned.
- ATP + L-aspartate(1-) + tRNA(Asn) ⇌ diphosphate(3-) + AMP + L-aspartyl-tRNA(Asn) in the intracellular. L-Aspartate:tRNAAsp ligase (AMP-forming) (EC 6.1.1.-, 6.1.1.23), no gene assigned.
- ATP + L-aspartate(1-) + tRNA(Asp) ⇌ diphosphate(3-) + AMP + L-aspartyl-tRNA(Asn) in the intracellular. L-Aspartate:tRNA(Asp) ligase (AMP-forming) (EC 6.1.1.12, 6.1.1.23), encoded by HYPMC_4109 or MetaCyc_GJ7O_4119_MONOMER.
- H(+) + diphosphate(3-) + AMP + L-isoleucyl-tRNA(Ile) ⇌ L-isoleucine zwitterion + ATP + tRNA(Ile) in the intracellular. L-Isoleucine:tRNA(Ile) ligase (AMP-forming) (EC 6.1.1.5), encoded by HYPMC_3847 or MetaCyc_GJ7O_3855_MONOMER.
- H(+) + diphosphate(3-) + AMP + L-histidyl-tRNA(His) ⇌ L-histidine zwitterion + ATP + tRNA(His) in the intracellular. L-Histidine:tRNA(His) ligase (AMP-forming) (EC 6.1.1.21), encoded by HYPMC_3811 or MetaCyc_GJ7O_3819_MONOMER.
- H(+) + diphosphate(3-) + AMP + L-phenylalanyl-tRNA(Phe) ⇌ ATP + tRNA(Phe) + L-phenylalanine in the intracellular. L-Phenylalanine:tRNA(Ala) ligase (AMP-forming) (EC 6.1.1.20), encoded by HYPMC_0359 or HYPMC_0360 or MetaCyc_GJ7O_351_MONOMER or MetaCyc_GJ7O_352_MONOMER.
- 2 H(+) + diphosphate(3-) + AMP + Arg-tRNA(Arg) ⇌ ATP + L-argininium(1+) + tRNA(Arg) in the intracellular. L-Arginine:tRNA(Arg) ligase (AMP-forming) (EC 6.1.1.19), encoded by HYPMC_2693 or MetaCyc_GJ7O_2699_MONOMER.
- H(+) + ATP + L-cysteine zwitterion + tRNA(Cys) ⇌ diphosphate(3-) + AMP + L-cysteinyl-tRNA(Cys) in the intracellular. L-Cysteine:tRNA(Cys) ligase (AMP-forming) (EC 6.1.1.16), encoded by HYPMC_2213 or MetaCyc_GJ7O_2215_MONOMER.
- H(+) + diphosphate(3-) + AMP + glycyl-tRNA(Gly) ⇌ glycine + ATP + tRNA(Gly) in the intracellular. glycine:tRNA(Gly) ligase (AMP-forming) (EC 6.1.1.14), encoded by HYPMC_4138 or HYPMC_4140 or MetaCyc_GJ7O_4148_MONOMER or MetaCyc_GJ7O_4150_MONOMER.
- H(+) + diphosphate(3-) + AMP + L-seryl-tRNA(Ser) ⇌ ATP + L-serine + tRNA(Ser) in the intracellular. L-Serine:tRNA(Ser) ligase (AMP-forming) (EC 6.1.1.11), encoded by HYPMC_2682 or MetaCyc_GJ7O_2688_MONOMER.
- H(+) + diphosphate(3-) + AMP + Met-tRNA(Met) ⇌ ATP + L-methionine zwitterion + tRNA(Met) in the intracellular. L-Methionine:tRNAMet ligase (AMP-forming) (EC 6.1.1.10), encoded by HYPMC_2031 or MetaCyc_GJ7O_2033_MONOMER.
- H(+) + diphosphate(3-) + AMP + L-valyl-tRNA(Val) ⇌ L-valine zwitterion + ATP + tRNA(Val) in the intracellular. L-Valine:tRNAVal ligase (AMP-forming) (EC 6.1.1.9), encoded by HYPMC_2705 or MetaCyc_GJ7O_2711_MONOMER.
- H(+) + diphosphate(3-) + AMP + Ala-tRNA(Ala) ⇌ ATP + L-alanine zwitterion + tRNA(Ala) in the intracellular. L-Alanine:tRNA(Ala) ligase (AMP-forming) (EC 6.1.1.7), encoded by HYPMC_1400 or MetaCyc_GJ7O_1404_MONOMER.
- H(+) + ATP + L-lysinium(1+) + MNXM95609 ⇌ diphosphate(3-) + AMP + L-lysyl-tRNA(Lys) in the intracellular. L-Lysine:tRNALys ligase (AMP-forming) (EC 6.1.1.6), encoded by HYPMC_0818 or HYPMC_1582 or MetaCyc_GJ7O_818_MONOMER or MetaCyc_GJ7O_1587_MONOMER.
- H(+) + diphosphate(3-) + AMP + Leu-tRNA(Leu) ⇌ L-leucine zwitterion + ATP + tRNA(Leu) in the intracellular. L-Leucine:tRNA(Leu) ligase (AMP-forming) (EC 6.1.1.4), encoded by HYPMC_4539 or MetaCyc_GJ7O_4552_MONOMER.
- H(+) + diphosphate(3-) + AMP + L-threonyl-tRNA(Thr) ⇌ L-threonine zwitterion + ATP + tRNA(Thr) in the intracellular. L-Threonine:tRNA(Thr) ligase (AMP-forming) (EC 6.1.1.3), encoded by HYPMC_2094 or MetaCyc_GJ7O_2096_MONOMER.
- H(+) + diphosphate(3-) + AMP + L-tryptophyl-tRNA(Trp) ⇌ ATP + tRNA(Trp) + L-tryptophan zwitterion in the intracellular. L-Tryptophan -tRNA(Trp) ligase (AMP-forming) (EC 6.1.1.2), encoded by HYPMC_4783 or MetaCyc_GJ7O_4796_MONOMER.
- H(+) + diphosphate(3-) + AMP + L-tyrosyl-tRNA(Tyr) ⇌ ATP + L-tyrosine zwitterion + tRNA(Tyr) in the intracellular. L-Tyrosine:tRNA(Tyr) ligase (AMP-forming) (EC 6.1.1.1), encoded by HYPMC_1090 or MetaCyc_GJ7O_1093_MONOMER.
- H(+) + diphosphate(3-) + AMP + L-prolyl-tRNA(Pro) ⇌ L-proline + ATP + tRNA(Pro) in the intracellular. L-proline:tRNA(Pro) ligase (AMP-forming) (EC 6.1.1.15), encoded by HYPMC_2880 or MetaCyc_GJ7O_2890_MONOMER.
- H(+) + ATP + tRNA(Gln) + L-glutamate ⇌ diphosphate(3-) + AMP + L-glutamyl-tRNA(Glu) in the intracellular. L-Glutamate:tRNA(Gln) ligase (AMP-forming) (EC 6.1.1.24), encoded by MetaCyc_GJ7O_2867_MONOMER.
- (6S)-5,6,7,8-tetrahydrofolate + N-formylmethionyl-tRNA(fMet) ⇌ 10-formyltetrahydrofolate(2-) + Met-tRNA(Met) in the intracellular. 10-Formyltetrahydrofolate:L-methionyl-tRNA N-formyltransferase (EC 2.1.2.9), encoded by HYPMC_0639.

Genes: HYPMC_2930, MetaCyc_GJ7O_2942_MONOMER, HYPMC_0639, HYPMC_2215, HYPMC_2857, MetaCyc_GJ7O_2217_MONOMER, MetaCyc_GJ7O_2867_MONOMER, MetaCyc_GJ7O_4728_MONOMER, HYPMC_3847, MetaCyc_GJ7O_3855_MONOMER, HYPMC_3811, MetaCyc_GJ7O_3819_MONOMER, HYPMC_0359, HYPMC_0360, MetaCyc_GJ7O_351_MONOMER, MetaCyc_GJ7O_352_MONOMER, HYPMC_2693, MetaCyc_GJ7O_2699_MONOMER, HYPMC_2213, MetaCyc_GJ7O_2215_MONOMER, HYPMC_4138, HYPMC_4140, MetaCyc_GJ7O_4148_MONOMER, MetaCyc_GJ7O_4150_MONOMER, HYPMC_4109, MetaCyc_GJ7O_4119_MONOMER, HYPMC_2682, MetaCyc_GJ7O_2688_MONOMER, HYPMC_2031, MetaCyc_GJ7O_2033_MONOMER, HYPMC_2705, MetaCyc_GJ7O_2711_MONOMER, HYPMC_1400, MetaCyc_GJ7O_1404_MONOMER, HYPMC_0818, HYPMC_1582, MetaCyc_GJ7O_818_MONOMER, MetaCyc_GJ7O_1587_MONOMER, HYPMC_4539, MetaCyc_GJ7O_4552_MONOMER, HYPMC_2094, MetaCyc_GJ7O_2096_MONOMER, HYPMC_4783, MetaCyc_GJ7O_4796_MONOMER, HYPMC_1090, MetaCyc_GJ7O_1093_MONOMER, HYPMC_2880, MetaCyc_GJ7O_2890_MONOMER, HYPMC_1134, HYPMC_1136, HYPMC_1139, MetaCyc_GJ7O_1136_MONOMER, MetaCyc_GJ7O_2141_MONOMER, MetaCyc_GJ7O_2348_MONOMER

Subsystem: Aminoacyl-tRNA biosynthesis